S-adenosyl-L-methionine biosynthesis in Methylacidimicrobium cyclopophantes

Class: Amino-acid biosynthesis. Proteins placed by automatic annotation (unreviewed entries).

Sub-pathway: S-adenosyl-L-methionine from L-methionine
Step 1 of 1: methionine adenosyltransferase (EC 2.5.1.6). Genes: metK (MAMC_00031, A0A5E6M624)
  L-methionine + ATP + H2O = S-adenosyl-L-methionine + phosphate + diphosphate [RHEA:21080]
